Path2Models BMID000000140482: Retinol metabolism
Organism: Rickettsia slovaca (strain 13-B)
1 reaction and 1 gene.
The model assigns no subsystems; reactions are grouped by the KEGG pathway of their KEGG reaction, so a group may be only a fragment of its pathway. Arrows are two-way because the pipeline did not curate directions.

1. retinyl-palmitate palmitohydrolase (MNXR6164_i), EC 3.1.1.-, 3.1.1.1, 3.1.1.13, 3.1.1.21, 3.1.1.3, 3.1.1.64
   H2O + all-trans-retinyl palmitate <=> H(+) + palmitate + all-trans-retinol  (intracellular)
   Genes: MetaCyc_GJCO_1116_MONOMER